1,4-dihydroxy-2-naphthoate biosynthesis in Nesterenkonia sphaerica

Class: Quinol/quinone metabolism. Proteins placed by automatic annotation (unreviewed entries).

Sub-pathway: 1,4-dihydroxy-2-naphthoate from chorismate
Step 2 of 7: 2-succinyl-5-enolpyruvyl-6-hydroxy-3-cyclohexene-1-carboxylic-acid synthase (EC 2.2.1.9). Genes: menD (FEF27_01465, A0A5R9AQB1)
  isochorismate + 2-oxoglutarate + H(+) = 5-enolpyruvoyl-6-hydroxy-2-succinyl-cyclohex-3-ene-1-carboxylate + CO2 [RHEA:25593]
Step 4 of 7: o-succinylbenzoate synthase (EC 4.2.1.113). Genes: menC (FEF27_06530, A0A5R9AE47), menC (FEF27_01470, A0A5R9AQE6)
  (1R,6R)-6-hydroxy-2-succinyl-cyclohexa-2,4-diene-1-carboxylate = 2-succinylbenzoate + H2O [RHEA:10196]
Step 6 of 7: 1,4-dihydroxy-2-naphthoyl-CoA synthase (EC 4.1.3.36). Genes: menB (FEF27_11565, A0A5R9A4Q7)
  2-succinylbenzoyl-CoA + H(+) = 1,4-dihydroxy-2-naphthoyl-CoA + H2O [RHEA:26562]

Not placed at a step:
Other members. Genes: menC (FEF27_07300, A0A5R9AAY8)
